Sulindac metabolic pathway
Pan troglodytes pathway, WikiPathways WP2542
This pathway was inferred from Homo sapiens pathway WP2542.gpml (WP2542_r139963) with a 100.0% conversion rate.
Classified as: xenobiotic metabolic pathway; classic metabolic pathway

Metabolism of sulindac sulfide is catalyzed by MsrA, MsrB2, and MsrB3.

Interactions:
- Sulindac-S => Sulindac sulfone (catalysed by CYP1A2)
- Sulindac-S => Sulfindac sulfide (catalysed by MSRA)
- Sulfindac sulfide => Sulindac-R (catalysed by FMO3; PMID 10807940)
- Sulindac-R => Sulindac sulfone (catalysed by (CYP1B1, CYP1A2))
- Sulindac-R => Sulfindac sulfide (catalysed by (MSRB2, MSRB3))

Genes and proteins (6): CYP1B1, MSRB2, MSRA, FMO3, MSRB3, CYP1A2

Metabolites: Sulfindac sulfide, Sulindac-S, Sulindac-R, Sulindac sulfone

Notes on components:
- Sulindac sulfone: The structure for the sulfone in the paper is inconsistent with the entries in ChemSpider and PubChem; I assume the paper made typographic errors.
Literature for components:
- FMO3: PMID 10807940
References:
- Brunell D et al. (2011) Studies on the metabolism and biological activity of the epimers of sulindac. Drug Metab Dispos. PMID 21383205
- Hamman MA et al. (2000) Stereoselective sulfoxidation of sulindac sulfide by flavin-containing monooxygenases. Comparison of human liver and kidney microsomes and mammalian enzymes. Biochem Pharmacol. PMID 10807940
- Etienne F et al. (2003) Reduction of Sulindac to its active metabolite, sulindac sulfide: assay and role of the methionine sulfoxide reductase system. Biochem Biophys Res Commun. PMID 14651971